sucrose degradation VII (sucrose 3-dehydrogenase) in Roseitalea porphyridii
Subsystem of Roseitalea-porphyridii (paromita98/RECONSTRUCTION-OF-GENOME-SCALE-METABOLIC-MODEL), a genome-scale metabolic model of Roseitalea porphyridii. It holds 3 reactions.

reaction | equation | compartment | EC | gene rule | PMID
rxn00547_c0: ATP:D-fructose 6-phosphotransferase | ATP + D-Fructose -> H+ + ADP + D-fructose-6-phosphate | cytosol | 2.7.1.4 | - | -
rxn15081_c0: ATP:D-fructose 6-phosphotransferase | ATP + D-Fructose -> H+ + ADP + 6-O-phosphonato-beta-D-fructofuranose | cytosol | 2.7.1.4 | - | -
rxn15435_c0: ATP:D-fructose 6-phosphotransferase | ATP + FRUCTOSE -> H+ + ADP + 6-O-phosphonato-beta-D-fructofuranose | cytosol | 2.7.1.4 | - | -